Organism: Pseudomonas pohangensis. Proteins placed by automatic annotation (unreviewed entries).

Sub-pathway: GMP from XMP (L-Gln route)
Step 1 of 1: GMP synthase (glutamine-hydrolyzing) (EC 6.3.5.2). Genes: guaA (SAMN05216296_2370, A0A1H2GLB1)
  XMP + L-glutamine + ATP + H2O = GMP + L-glutamate + AMP + diphosphate + 2 H(+) [RHEA:11680]

Pathway: GMP biosynthesis (purine metabolism) in Pseudomonas pohangensis.
